Path2Models BMID000000141562: Tryptophan metabolism
Organism: Burkholderia sp. (strain CCGE1003)
23 reactions and 85 genes.
The model assigns no subsystems; reactions are grouped by the KEGG pathway of their KEGG reaction, so a group may be only a fragment of its pathway. Arrows are two-way because the pipeline did not curate directions.

1. (S)-3-Hydroxybutanoyl-CoA hydro-lyase, EC 4.2.1.-, 4.2.1.116, 4.2.1.17, 4.2.1.55
   H2O + crotonoyl-CoA(4-) <-> (S)-3-hydroxybutanoyl-CoA(4-)  (intracellular)
   Genes: BC1003_0223 or BC1003_3071 or BC1003_6059 or MetaCyc_GBXV_3869_MONOMER or MetaCyc_GBXV_4804_MONOMER or MetaCyc_GBXV_4907_MONOMER or MetaCyc_GBXV_4941_MONOMER or MetaCyc_GBXV_5198_MONOMER or MetaCyc_GBXV_5486_MONOMER or MetaCyc_GBXV_5558_MONOMER or MetaCyc_GBXV_5652_MONOMER or MetaCyc_GBXV_5653_MONOMER or MetaCyc_GBXV_5990_MONOMER or MetaCyc_GBXV_6144_MONOMER or MetaCyc_GBXV_226_MONOMER or MetaCyc_GBXV_393_MONOMER or MetaCyc_GBXV_510_MONOMER or MetaCyc_GBXV_599_MONOMER or MetaCyc_GBXV_661_MONOMER or MetaCyc_GBXV_697_MONOMER or MetaCyc_GBXV_1352_MONOMER or MetaCyc_GBXV_1482_MONOMER or MetaCyc_GBXV_2325_MONOMER or MetaCyc_GBXV_2330_MONOMER or MetaCyc_GBXV_2632_MONOMER or MetaCyc_GBXV_3129_MONOMER

2. (S)-3-Hydroxybutanoyl-CoA:NAD+ oxidoreductase, EC 1.1.1.157, 1.1.1.211, 1.1.1.35
   H(+) + NADH(2-) + acetoacetyl-CoA(4-) <-> (S)-3-hydroxybutanoyl-CoA(4-) + NAD(+)  (intracellular)
   Genes: BC1003_0387 or BC1003_1055 or BC1003_1640 or BC1003_2292 or BC1003_4645 or BC1003_5259

3. 2-oxoadipate dehydrogenase complex, EC 1.2.1.52, 1.2.4.2, 1.8.1.4, 2.3.1.61
   CoA + 2-oxoadipate(2-) + NAD(+) <-> NADH(2-) + CO(2) + glutaryl-CoA(5-)  (intracellular)
   Genes: BC1003_1989 or BC1003_5052

4. Glutaryl-CoA:(acceptor) 2,3-oxidoreductase (decarboxylating), EC 1.3.8.6, 1.3.99.7
   CO(2) + crotonoyl-CoA(4-) + a reduced electron-transfer flavoprotein <-> Electron-transferring flavoprotein + glutaryl-CoA(5-)  (intracellular)
   Genes: BC1003_0498

5. L-tryptophan:oxygen 2-oxidoreductase (decarboxylating), EC 1.13.12.3
   dioxygen + L-tryptophan zwitterion <-> CO(2) + H2O + indole-3-acetamide  (intracellular)
   Genes: MetaCyc_GBXV_3677_MONOMER

6. Indole-3-acetamide amidohydrolase, EC 3.5.1.4
   H2O + indole-3-acetamide <-> NH4(+) + indole-3-acetate  (intracellular)
   Genes: BC1003_0145 or BC1003_3887 or MetaCyc_GBXV_3650_MONOMER or MetaCyc_GBXV_3683_MONOMER or MetaCyc_GBXV_3956_MONOMER or MetaCyc_GBXV_5321_MONOMER or MetaCyc_GBXV_5585_MONOMER or MetaCyc_GBXV_6053_MONOMER or MetaCyc_GBXV_147_MONOMER or MetaCyc_GBXV_590_MONOMER or MetaCyc_GBXV_683_MONOMER or MetaCyc_GBXV_688_MONOMER or MetaCyc_GBXV_1079_MONOMER or MetaCyc_GBXV_1747_MONOMER or MetaCyc_GBXV_2113_MONOMER or MetaCyc_GBXV_2680_MONOMER

7. Indole-3-acetaldehyde:NAD+ oxidoreductase, EC 1.2.1.3
   H2O + indole-3-acetaldehyde + NAD(+) <-> 2 H(+) + NADH(2-) + indole-3-acetate  (intracellular)
   Genes: BC1003_0049 or BC1003_0925 or BC1003_1806 or BC1003_2073 or BC1003_3511 or BC1003_4170 or BC1003_4336 or BC1003_4459 or BC1003_5011

8. 3-Indoleacetonitrile aminohydrolase, EC 3.5.5.1
   H(+) + indole-3-acetonitrile + 2 H2O <-> H(+) + NH4(+) + indole-3-acetate  (intracellular)
   Genes: BC1003_0453 or MetaCyc_GBXV_3678_MONOMER or MetaCyc_GBXV_5305_MONOMER or MetaCyc_GBXV_5419_MONOMER or MetaCyc_GBXV_5878_MONOMER or MetaCyc_GBXV_457_MONOMER or MetaCyc_GBXV_4528_MONOMER

9. 5-Hydroxyindoleacetaldehyde:NAD+ oxidoreductase, EC 1.2.1.3
   2 H(+) + NADH(2-) + (5-hydroxyindol-3-yl)acetate <-> (5-hydroxyindol-3-yl)acetaldehyde + H2O + NAD(+)  (intracellular)
   Genes: BC1003_0049 or BC1003_0925 or BC1003_1806 or BC1003_2073 or BC1003_3511 or BC1003_4170 or BC1003_4336 or BC1003_4459 or BC1003_5011

10. 5-hydroxyindoleacetaldehyde:oxygen oxidoreductase, EC 1.2.3.1
   H(+) + (5-hydroxyindol-3-yl)acetate + hydrogen peroxide <-> (5-hydroxyindol-3-yl)acetaldehyde + H2O + dioxygen  (intracellular)
   Genes: BC1003_0049 or BC1003_0925 or BC1003_1806 or BC1003_2073 or BC1003_3511 or BC1003_4170 or BC1003_4336 or BC1003_4459 or BC1003_5011

11. R02670, EC 1.11.1.21, 1.11.1.6
   2 H(+) + 2 hydrogen peroxide + 2 superoxide + Cinnavalininate <-> 2 3-hydroxyanthranilate + 4 dioxygen  (intracellular)
   Genes: BC1003_0439 or BC1003_4179

12. 3-Hydroxy-L-kynurenine hydrolase, EC 3.7.1.3
   H2O + 3-hydroxy-L-kynurenine zwitterion <-> H(+) + L-alanine zwitterion + 3-hydroxyanthranilate  (intracellular)
   Genes: BC1003_2814 or BC1003_4451 or MetaCyc_GBXV_4526_MONOMER or MetaCyc_GBXV_2864_MONOMER

13. 3-Hydroxyanthranilate:oxygen 3,4-oxidoreductase (decyclizing), EC 1.13.11.6
   H(+) + cis,cis-2-amino-3-(3-oxoprop-1-enyl)but-2-enedioate <-> 3-hydroxyanthranilate + dioxygen  (intracellular)

14. L-tryptophan:oxygen 2,3-oxidoreductase (decyclizing), EC 1.13.11.11, 1.13.11.52
   dioxygen + L-tryptophan zwitterion <-> N-formyl-L-kynurenine zwitterion  (intracellular)
   Genes: BC1003_2815 or BC1003_4450

15. N-Formyl-L-kynurenine amidohydrolase, EC 3.5.1.9
   H(+) + L-kynurenine zwitterion + formate <-> N-formyl-L-kynurenine zwitterion + H2O  (intracellular)
   Genes: BC1003_2813 or BC1003_4449

16. Formylkynurenine hydrolase, EC 3.7.1.3
   H(+) + N-formylanthranilate + L-alanine zwitterion <-> N-formyl-L-kynurenine zwitterion + H2O  (intracellular)
   Genes: BC1003_2814 or BC1003_4451

17. L-Kynurenine,NADPH:oxygen oxidoreductase (3-hydroxylating), EC 1.14.13.9
   H2O + NADP(+) + 3-hydroxy-L-kynurenine zwitterion <-> H(+) + L-kynurenine zwitterion + dioxygen + NADPH  (intracellular)

18. L-Kynurenine hydrolase, EC 3.7.1.3
   H2O + L-kynurenine zwitterion <-> H(+) + anthranilate + L-alanine zwitterion  (intracellular)
   Genes: BC1003_2814 or BC1003_4451 or MetaCyc_GBXV_4526_MONOMER or MetaCyc_GBXV_2864_MONOMER

19. N-Formylanthranilate amidohydrolase, EC 3.5.1.9
   H2O + N-formylanthranilate <-> H(+) + anthranilate + formate  (intracellular)
   Genes: BC1003_2813 or BC1003_4449

20. Aryl-formylamine amidohydrolase, EC 3.5.1.9
   H2O + 5-hydroxy-N-formylkynurenine <-> H(+) + 5-hydroxy-L-kynurenine + formate  (intracellular)
   Genes: BC1003_2813 or BC1003_4449

21. Indole-3-acetamide hydro-lyase, EC 4.2.1.84
   indole-3-acetamide <-> indole-3-acetonitrile + H2O  (intracellular)
   Genes: MetaCyc_GBXV_5878_MONOMER

22. Acetyl-CoA:acetyl-CoA C-acetyltransferase, EC 2.3.1.16, 2.3.1.9
   CoA + acetoacetyl-CoA(4-) <-> 2 acetyl-CoA(4-)  (intracellular)
   Genes: BC1003_0202 or BC1003_0698 or BC1003_1557 or BC1003_1562 or BC1003_1641 or BC1003_1956 or BC1003_5944

23. R04293
   H2O + quinolinate(2-) <-> cis,cis-2-amino-3-(3-oxoprop-1-enyl)but-2-enedioate  (intracellular)

Genes: BC1003_0387, BC1003_1055, BC1003_1640, BC1003_2292, BC1003_4645, BC1003_5259, BC1003_0223, BC1003_3071, BC1003_6059, MetaCyc_GBXV_3869_MONOMER, MetaCyc_GBXV_4804_MONOMER, MetaCyc_GBXV_4907_MONOMER, MetaCyc_GBXV_4941_MONOMER, MetaCyc_GBXV_5198_MONOMER, MetaCyc_GBXV_5486_MONOMER, MetaCyc_GBXV_5558_MONOMER, MetaCyc_GBXV_5652_MONOMER, MetaCyc_GBXV_5653_MONOMER, MetaCyc_GBXV_5990_MONOMER, MetaCyc_GBXV_6144_MONOMER, MetaCyc_GBXV_226_MONOMER, MetaCyc_GBXV_393_MONOMER, MetaCyc_GBXV_510_MONOMER, MetaCyc_GBXV_599_MONOMER, MetaCyc_GBXV_661_MONOMER, MetaCyc_GBXV_697_MONOMER, MetaCyc_GBXV_1352_MONOMER, MetaCyc_GBXV_1482_MONOMER, MetaCyc_GBXV_2325_MONOMER, MetaCyc_GBXV_2330_MONOMER, MetaCyc_GBXV_2632_MONOMER, MetaCyc_GBXV_3129_MONOMER, BC1003_0202, BC1003_0698, BC1003_1557, BC1003_1562, BC1003_1641, BC1003_1956, BC1003_5944, BC1003_0498, BC1003_0439, BC1003_4179, BC1003_2813, BC1003_4449, BC1003_1989, BC1003_5052, BC1003_2814, BC1003_4451, MetaCyc_GBXV_4526_MONOMER, MetaCyc_GBXV_2864_MONOMER, BC1003_2815, BC1003_4450, BC1003_0049, BC1003_0925, BC1003_1806, BC1003_2073, BC1003_3511, BC1003_4170, BC1003_4336, BC1003_4459, BC1003_5011, BC1003_0145, BC1003_3887, MetaCyc_GBXV_3650_MONOMER, MetaCyc_GBXV_3683_MONOMER, MetaCyc_GBXV_3956_MONOMER, MetaCyc_GBXV_5321_MONOMER, MetaCyc_GBXV_5585_MONOMER, MetaCyc_GBXV_6053_MONOMER, MetaCyc_GBXV_147_MONOMER, MetaCyc_GBXV_590_MONOMER, MetaCyc_GBXV_683_MONOMER, MetaCyc_GBXV_688_MONOMER, MetaCyc_GBXV_1079_MONOMER, MetaCyc_GBXV_1747_MONOMER, MetaCyc_GBXV_2113_MONOMER, MetaCyc_GBXV_2680_MONOMER, BC1003_0453, MetaCyc_GBXV_3678_MONOMER, MetaCyc_GBXV_5305_MONOMER, MetaCyc_GBXV_5419_MONOMER, MetaCyc_GBXV_5878_MONOMER, MetaCyc_GBXV_457_MONOMER, MetaCyc_GBXV_4528_MONOMER, MetaCyc_GBXV_3677_MONOMER